AMP biosynthesis via salvage pathway in Aliiruegeria haliotis

Class: Purine metabolism. Proteins placed by automatic annotation (unreviewed entries).

Sub-pathway: AMP from ADP
Step 1 of 1: adenylate kinase (EC 2.7.4.3). Genes: adk (CLV78_106165, A0A2T0RN57), adk (CLV78_10521, A0A2T0RP47)
  AMP + ATP = 2 ADP [RHEA:12973]

Sub-pathway: AMP from adenine
Step 1 of 1: adenine phosphoribosyltransferase (EC 2.4.2.7). Genes: apt (CLV78_102249, A0A2T0RVB9)
  AMP + diphosphate = 5-phospho-alpha-D-ribose 1-diphosphate + adenine [RHEA:16609]
